Transport, extracellular in Novosphingobium nitrogenifigens DSM 19370
Subsystem of EMBL GEMs Novosphingobium nitrogenifigens DSM 19370, a genome-scale metabolic model of Novosphingobium nitrogenifigens DSM 19370. It holds 36 reactions and 15 genes.
The model file names no subsystems; reactions are grouped by the subsystem or pathway that their identifiers have in BiGG, VMH, KEGG or MetaCyc, so a group may be only a fragment of its pathway.

reaction | equation | compartment | EC | gene rule | PMID
ABUTt2r: 4 aminobutyrate reversible transport in via proton symport | 4-Aminobutanoate [extracellular space] + H+ [extracellular space] ⇌ 4-Aminobutanoate [cytosol] + H+ [cytosol] | several | - | WP_008067090.1 | -
ACALDt: Acetaldehyde reversible transport | Acetaldehyde [extracellular space] ⇌ Acetaldehyde [cytosol] | several | - | none (spontaneous) | -
AKGt2r: 2 oxoglutarate reversible transport via symport | 2-Oxoglutarate [extracellular space] + H+ [extracellular space] ⇌ 2-Oxoglutarate [cytosol] + H+ [cytosol] | several | - | WP_008071150.1 | -
ARGt2r: L arganine reversible transport via proton symport | L-Arginine [extracellular space] + H+ [extracellular space] → L-Arginine [cytosol] + H+ [cytosol] | several | - | WP_008066265.1 | -
ARGt5r: ARGtiDF | L-Arginine [extracellular space] ⇌ L-Arginine [cytosol] | several | - | WP_008066265.1 | -
ASPt2_2: Aspartate transport via proton symport (2 H) | L-Aspartate [extracellular space] + 2 H+ [extracellular space] → L-Aspartate [cytosol] + 2 H+ [cytosol] | several | - | WP_018075926.1 | -
BZt: Benzoate transport (diffusion) | Benzoate [extracellular space] ⇌ Benzoate [cytosol] | several | - | none (spontaneous) | -
CO2t: CO2 transporter via diffusion | CO2 [extracellular space] ⇌ CO2 [cytosol] | several | - | none (spontaneous) | -
DADNt2: Deoxyadenosine transport in via proton symport | Deoxyadenosine [extracellular space] + H+ [extracellular space] → Deoxyadenosine [cytosol] + H+ [cytosol] | several | - | WP_008068390.1 or WP_008070539.1 | -
DCYTt2: Deoxycytidine transport in via proton symport | Deoxycytidine [extracellular space] + H+ [extracellular space] → Deoxycytidine [cytosol] + H+ [cytosol] | several | - | WP_008068390.1 | -
DRIBabc: Deoxyribose transport via ABC system | ATP [cytosol] + H2O [cytosol] + Deoxyribose [extracellular space] → ADP [cytosol] + H+ [cytosol] + Phosphate [cytosol] + Deoxyribose [cytosol] | several | - | - | -
DURIt2: Deoxyuridine transport in via proton symport | Deoxyuridine [extracellular space] + H+ [extracellular space] → Deoxyuridine [cytosol] + H+ [cytosol] | several | - | WP_008068390.1 | -
FUMt2_2: Fumarate transport via proton symport (2 H) | Fumarate [extracellular space] + 2 H+ [extracellular space] → Fumarate [cytosol] + 2 H+ [cytosol] | several | - | WP_018075926.1 | -
GLCt2: D-glucose transport in via proton symport | D-Glucose [extracellular space] + H+ [extracellular space] → D-Glucose [cytosol] + H+ [cytosol] | several | - | WP_008066762.1 | -
GLYCLTt2r: Glycolate transport via proton symport, reversible | Glycolate [extracellular space] + H+ [extracellular space] ⇌ Glycolate [cytosol] + H+ [cytosol] | several | - | - | -
GSNt2: Guanosine transport in via proton symport | Guanosine [extracellular space] + H+ [extracellular space] → Guanosine [cytosol] + H+ [cytosol] | several | - | WP_008070539.1 | -
GUAt2r: Guanine reversible transport via proton symport | Guanine [extracellular space] + H+ [extracellular space] → Guanine [cytosol] + H+ [cytosol] | several | - | WP_008068315.1 | -
H2Ot: H2O transport via diffusion | H2O [extracellular space] ⇌ H2O [cytosol] | several | - | none (spontaneous) | -
H2St | Hydrogen sulfide [extracellular space] ⇌ Hydrogen sulfide [cytosol] | several | - | none (spontaneous) | -
HXANt2r: Hypoxanthine reversible transport via proton symport | H+ [extracellular space] + Hypoxanthine [extracellular space] → H+ [cytosol] + Hypoxanthine [cytosol] | several | - | WP_008068315.1 | -
Kt2r: Potassium reversible transport  via proton symport | H+ [extracellular space] + Potassium [extracellular space] → H+ [cytosol] + Potassium [cytosol] | several | - | WP_008065546.1 or WP_008068104.1 | -
LCTSt: Lactose transport via proton symport | H+ [extracellular space] + Lactose [extracellular space] ⇌ H+ [cytosol] + Lactose [cytosol] | several | - | - | -
LYSt5r: LYStiDF | L-Lysine [extracellular space] ⇌ L-Lysine [cytosol] | several | - | WP_008066265.1 | -
MALt2_2: Malate transport via proton symport (2 H) | 2 H+ [extracellular space] + L-Malate [extracellular space] → 2 H+ [cytosol] + L-Malate [cytosol] | several | - | WP_018075926.1 | -
NH4t: Ammonia reversible transport | Ammonium [extracellular space] ⇌ Ammonium [cytosol] | several | - | WP_008065904.1 (can also be spontaneous) | -
NMNP: NMN permease | NMN [extracellular space] → NMN [cytosol] | several | - | WP_018075946.1 | -
NOt: NO transport (diffusion) | Nitric oxide [extracellular space] ⇌ Nitric oxide [cytosol] | several | - | - | -
O2t: O2 transport  diffusion | O2 [extracellular space] ⇌ O2 [cytosol] | several | - | none (spontaneous) | -
ORNt: Ornithine transport via diffusion | Ornithine [extracellular space] ⇌ Ornithine [cytosol] | several | - | WP_008066265.1 | -
PIt2r: Phosphate reversible transport via symport | H+ [extracellular space] + Phosphate [extracellular space] ⇌ H+ [cytosol] + Phosphate [cytosol] | several | - | WP_008071053.1 | -
PROt2r: L proline reversible transport via proton symport | H+ [extracellular space] + L-Proline [extracellular space] ⇌ H+ [cytosol] + L-Proline [cytosol] | several | - | WP_008071150.1 | -
SPMDt3: Spermidine transport out via proton antiport | Spermidine [cytosol] + H+ [extracellular space] → H+ [cytosol] + Spermidine [extracellular space] | several | - | WP_008069276.1 | -
SUCCt2_2: Succinate transport via proton symport (2 H) | 2 H+ [extracellular space] + Succinate [extracellular space] → 2 H+ [cytosol] + Succinate [cytosol] | several | - | WP_018075926.1 | -
SUCCt2r: Succinate transport via proton symport | H+ [extracellular space] + Succinate [extracellular space] ⇌ H+ [cytosol] + Succinate [cytosol] | several | - | WP_018075667.1 | -
URIt2: Uridine transport in via proton symport | H+ [extracellular space] + Uridine [extracellular space] → H+ [cytosol] + Uridine [cytosol] | several | - | WP_008068390.1 | -
XTSNt2: Xanthosine transport in via proton symport | H+ [extracellular space] + Xanthosine [extracellular space] ⇌ H+ [cytosol] + Xanthosine [cytosol] | several | - | WP_008070539.1 | -

Genes: WP_008067090.1, WP_008071150.1, WP_008066265.1, WP_018075926.1, WP_008068390.1, WP_008070539.1, WP_008066762.1, WP_008068315.1, WP_008065546.1, WP_008068104.1, WP_008065904.1, WP_018075946.1, WP_008071053.1, WP_008069276.1, WP_018075667.1